One subsystem of EMBL GEMs Actinokineospora enzanensis DSM 44649, a genome-scale metabolic model of Actinokineospora enzanensis DSM 44649: 16 reactions and 18 genes.
The model file names no subsystems; reactions are grouped by the subsystem or pathway that their identifiers have in BiGG, VMH, KEGG or MetaCyc, so a group may be only a fragment of its pathway.

reaction | equation | compartment | EC | gene rule | PMID
Phosphoribosylpyrophosphate synthetase | ATP + Alpha-D-Ribose 5-phosphate <-> AMP + H+ + 5-Phospho-alpha-D-ribose 1-diphosphate | cytosol | 2.7.6.1 | WP_018682534.1 or WP_018683290.1 | -
ATP phosphoribosyltransferase | ATP + 5-Phospho-alpha-D-ribose 1-diphosphate -> Diphosphate + 1-(5-Phosphoribosyl)-ATP | cytosol | 2.4.2.17 | WP_084477299.1 | -
Phosphoribosyl-ATP pyrophosphatase | H2O + 1-(5-Phosphoribosyl)-ATP -> H+ + Diphosphate + 1-(5-Phosphoribosyl)-AMP | cytosol | 3.6.1.31 | WP_018680806.1 | -
Phosphoribosyl-AMP cyclohydrolase | H2O + 1-(5-Phosphoribosyl)-AMP -> 1-(5-Phosphoribosyl)-5-[(5-phosphoribosylamino)methylideneamino]imidazole-4-carboxamide | cytosol | 3.5.4.19 | WP_018684491.1 | -
1-(5-phosphoribosyl)-5-[(5-phosphoribosylamino)methylideneamino)imidazole-4-carboxamide isomerase | 1-(5-Phosphoribosyl)-5-[(5-phosphoribosylamino)methylideneamino]imidazole-4-carboxamide <-> 5-[(5-phospho-1-deoxyribulos-1-ylamino)methylideneamino]-1-(5-phosphoribosyl)imidazole-4-carboxamide | cytosol | 5.3.1.16 | WP_018684506.1 | -
Imidazole-glycerol-3-phosphate synthase | L-Glutamine + 5-[(5-phospho-1-deoxyribulos-1-ylamino)methylideneamino]-1-(5-phosphoribosyl)imidazole-4-carboxamide -> 5-Amino-1-(5-Phospho-D-ribosyl)imidazole-4-carboxamide + D-erythro-1-(Imidazol-4-yl)glycerol 3-phosphate + L-Glutamate + H+ | cytosol | 4.1.3.- | WP_026316583.1 or WP_084477512.1 | -
Imidazoleglycerol-phosphate dehydratase | D-erythro-1-(Imidazol-4-yl)glycerol 3-phosphate -> H2O + 3-(Imidazol-4-yl)-2-oxopropyl phosphate | cytosol | 4.2.1.19 | WP_018684512.1 | -
Histidinol-phosphate transaminase | L-Glutamate + 3-(Imidazol-4-yl)-2-oxopropyl phosphate -> 2-Oxoglutarate + L-Histidinol phosphate | cytosol | 2.6.1.9 | WP_018683404.1 or WP_018684513.1 or WP_018686303.1 | -
Histidinol-phosphatase | H2O + L-Histidinol phosphate -> L-Histidinol + Phosphate | cytosol | 3.1.3.15 | WP_018680928.1 | -
Histidinol dehydrogenase | H2O + L-Histidinol + 2 Nicotinamide adenine dinucleotide -> 3 H+ + L-Histidine + 2 Nicotinamide adenine dinucleotide - reduced | cytosol | 1.1.1.23 | WP_026316587.1 | -
Histidase r | L-Histidine -> Ammonium + Urocanate | cytosol | 4.3.1.3 | WP_018682283.1 | -
Urocanase | H2O + Urocanate -> 4-Imidazolone-5-propanoate | cytosol | 4.2.1.49 | WP_018682282.1 | -
Imidazolonepropionase | H2O + 4-Imidazolone-5-propanoate -> H+ + N-Formimidoyl-L-glutamate | cytosol | 3.5.2.7 | WP_018682279.1 | -
Formimidoylglutamase | H+ + H2O + N-Formimidoyl-L-glutamate -> L-Glutamate + Formamide | cytosol | 3.5.3.8 | - | -
FORGLUIH | 2 H+ + H2O + N-Formimidoyl-L-glutamate -> Ammonia + N-Formyl-L-glutamate | cytosol | 3.5.3.13 | WP_018682280.1 | -
N-Formyl-L-glutamate amidohydrolase | H2O + N-Formyl-L-glutamate -> Formate + L-Glutamate + 2 H+ | cytosol | 3.5.1.68 | - | -

Subsystem: Histidine metabolism